Organism: Trichoderma gamsii. Proteins placed by automatic annotation (unreviewed entries).

Other members. Genes: TGAM01_v207906 (A0A2P4ZFT4), TGAM01_v204710 (A0A2P4ZPN8)

Pathway: selenocysteinyl-tRNA(Sec) biosynthesis (aminoacyl-trna biosynthesis) in Trichoderma gamsii.
